Path2Models BMID000000142116: Tropane, piperidine and pyridine alkaloid biosynthesis
Organism: Thermoanaerobacterium saccharolyticum (strain DSM 8691 / JW/SL-YS485)
2 reactions and 2 genes.
The model assigns no subsystems; reactions are grouped by the KEGG pathway of their KEGG reaction, so a group may be only a fragment of its pathway. Arrows are two-way because the pipeline did not curate directions.

- 2-oxoglutarate + L-phenylalanine ⇌ keto-phenylpyruvate + L-glutamate in the intracellular. L-Phenylalanine:2-oxoglutarate aminotransferase (EC 2.6.1.1, 2.6.1.24, 2.6.1.42, 2.6.1.5, 2.6.1.57, 2.6.1.58, 2.6.1.60, 2.6.1.7, 2.6.1.9), encoded by Tsac_1177 or Tsac_1857. KEGG R00694.
- pyruvate + L-phenylalanine ⇌ keto-phenylpyruvate + L-alanine zwitterion in the intracellular. L-phenylalanine:pyruvate aminotransferase (EC 2.6.1.58), encoded by Tsac_1177 or Tsac_1857. KEGG R00692.